# Pentose phosphate pathway - Paenibacillus beijingensis
KEGG pathway pbj00030
Organism: Paenibacillus beijingensis (Prokaryotes > Bacteria > Bacilli > Paenibacillus)
Genes are placed on KEGG's reference pathway by orthology. The organism may not use every step.
Class: Metabolism > Carbohydrate metabolism

The pentose phosphate pathway is a process of glucose turnover that produces NADPH as reducing equivalents and pentoses as essential parts of nucleotides. There are two different phases in the pathway. One is irreversible oxidative phase in which glucose-6P is converted to ribulose-5P by oxidative decarboxylation, and NADPH is generated. The other is reversible non-oxidative phase in which phosphorylated sugars are interconverted to generate xylulose-5P, ribulose-5P, and ribose-5P. Phosphoribosyl pyrophosphate (PRPP) formed from ribose-5P is an activated compound used in the biosynthesis of histidine and purine/pyrimidine nucleotides. This pathway map also shows the Entner-Doudoroff pathway where 6-P-gluconate is dehydrated and then cleaved into pyruvate and glyceraldehyde-3P.

Pentose phosphate pathway (Pentose phosphate cycle) (module M00004, complete in this genome):
Step 1: beta-D-Glucose 6-phosphate => D-Glucono-1,5-lactone 6-phosphate. beta-D-Glucose 6-phosphate + NADP+ <=> D-Glucono-1,5-lactone 6-phosphate + NADPH + H+ (R02736, EC 1.1.1.363, 1.1.1.49). Catalysed by glucose-6-phosphate 1-dehydrogenase: VN24_03155, VN24_04675. Alternatively: beta-D-Glucose 6-phosphate + NAD+ <=> D-Glucono-1,5-lactone 6-phosphate + NADH + H+ (R10907, EC 1.1.1.363). Catalysed by glucose-6-phosphate 1-dehydrogenase: VN24_03155, VN24_04675.
Step 2: D-Glucono-1,5-lactone 6-phosphate => 6-Phospho-D-gluconate. D-Glucono-1,5-lactone 6-phosphate + H2O <=> 6-Phospho-D-gluconate (R02035, EC 3.1.1.31). Catalysed by 6-phosphogluconolactonase: VN24_21740.
Step 3: 6-Phospho-D-gluconate => D-Ribulose 5-phosphate. 6-Phospho-D-gluconate + NADP+ <=> D-Ribulose 5-phosphate + CO2 + NADPH + H+ (R01528, EC 1.1.1.44). Catalysed by 6-phosphogluconate dehydrogenase: VN24_04685, VN24_19885. Alternatively: 6-Phospho-D-gluconate + NAD+ <=> D-Ribulose 5-phosphate + CO2 + NADH + H+ (R10221, EC 1.1.1.343). Catalysed by 6-phosphogluconate dehydrogenase: VN24_04685, VN24_19885.
Step 4: D-Ribulose 5-phosphate <=> D-Xylulose 5-phosphate (R01529, EC 5.1.3.1). Catalysed by ribulose-phosphate 3-epimerase: VN24_20165.
Step 5: From the product of step 3: D-Ribulose 5-phosphate <=> D-Ribose 5-phosphate. D-Ribose 5-phosphate <=> D-Ribulose 5-phosphate (R01056, EC 5.3.1.6). Catalysed by ribose 5-phosphate isomerase A: VN24_08565; ribose 5-phosphate isomerase B: VN24_08320.
Step 6: D-Ribose 5-phosphate + D-Xylulose 5-phosphate <=> Sedoheptulose 7-phosphate + D-Glyceraldehyde 3-phosphate. Sedoheptulose 7-phosphate + D-Glyceraldehyde 3-phosphate <=> D-Ribose 5-phosphate + D-Xylulose 5-phosphate (R01641, EC 2.2.1.1). Catalysed by transketolase: VN24_02865, VN24_04680.
Step 7: Sedoheptulose 7-phosphate + D-Glyceraldehyde 3-phosphate <=> D-Erythrose 4-phosphate + D-Fructose 6-phosphate (R08575, EC 2.2.1.2). Catalysed by transaldolase: VN24_02940.
Step 8: D-Erythrose 4-phosphate + D-Xylulose 5-phosphate <=> D-Fructose 6-phosphate + D-Glyceraldehyde 3-phosphate. D-Fructose 6-phosphate + D-Glyceraldehyde 3-phosphate <=> D-Erythrose 4-phosphate + D-Xylulose 5-phosphate (R01067, EC 2.2.1.1). Catalysed by transketolase: VN24_02865, VN24_04680.
Step 9: D-Fructose 6-phosphate <=> alpha-D-Glucose 6-phosphate. alpha-D-Glucose 6-phosphate <=> D-Fructose 6-phosphate (R13199, EC 5.3.1.9). Catalysed by glucose-6-phosphate isomerase: VN24_02780.
Step 10: alpha-D-Glucose 6-phosphate <=> beta-D-Glucose 6-phosphate (R02739, EC 5.3.1.9). Catalysed by glucose-6-phosphate isomerase: VN24_02780.

Formaldehyde assimilation, ribulose monophosphate pathway (module M00345, complete in this genome):
Step 1: D-Ribulose 5-phosphate + Formaldehyde <=> D-arabino-Hex-3-ulose 6-phosphate (R05338, EC 4.1.2.43). Catalysed by 3-hexulose-6-phosphate synthase: VN24_01055, VN24_04705.
Step 2: D-arabino-Hex-3-ulose 6-phosphate <=> D-Fructose 6-phosphate (R05339, EC 5.3.1.27). Catalysed by 6-phospho-3-hexuloisomerase: VN24_01050, VN24_04700.
Step 3: D-Fructose 6-phosphate => D-Fructose 1,6-bisphosphate. ATP + D-Fructose 6-phosphate <=> ADP + D-Fructose 1,6-bisphosphate (R00756, EC 2.7.1.11). Catalysed by 6-phosphofructokinase 1: VN24_00485.
Step 4: D-Fructose 1,6-bisphosphate <=> D-Glyceraldehyde 3-phosphate. D-Fructose 1,6-bisphosphate <=> Glycerone phosphate + D-Glyceraldehyde 3-phosphate (R01068, EC 4.1.2.13). Catalysed by fructose-bisphosphate aldolase, class II: kbaY (VN24_10920).

Further reactions:
2-Dehydro-3-deoxy-6-phospho-D-gluconate <=> D-Glyceraldehyde 3-phosphate + Pyruvate (R05605, EC 4.1.2.14). Catalysed by 2-dehydro-3-deoxyphosphogluconate aldolase / (4S)-4-hydroxy-2-oxoglutarate aldolase: VN24_04500, VN24_25725.
D-Ribose 5-phosphate <=> 5-Phospho-alpha-D-ribose 1-diphosphate. ATP + D-Ribose 5-phosphate <=> AMP + 5-Phospho-alpha-D-ribose 1-diphosphate (R01049, EC 2.7.6.1). Catalysed by ribose-phosphate pyrophosphokinase: VN24_11120.
2-Dehydro-3-deoxy-D-gluconate => 2-Dehydro-3-deoxy-6-phospho-D-gluconate. ATP + 2-Dehydro-3-deoxy-D-gluconate <=> ADP + 2-Dehydro-3-deoxy-6-phospho-D-gluconate (R01541, EC 2.7.1.45). Catalysed by 2-dehydro-3-deoxygluconokinase: VN24_01065, VN24_25720.
D-Fructose 1,6-bisphosphate => D-Fructose 6-phosphate. D-Fructose 1,6-bisphosphate + H2O <=> D-Fructose 6-phosphate + Orthophosphate (R00762, EC 3.1.3.11). Catalysed by fructose-1,6-bisphosphatase II: glpX (VN24_02945).
alpha-D-Glucose 6-phosphate <=> beta-D-Fructose 6-phosphate (R02740, EC 5.3.1.9). Catalysed by glucose-6-phosphate isomerase: VN24_02780.
D-Gluconic acid => 6-Phospho-D-gluconate. ATP + D-Gluconic acid <=> ADP + 6-Phospho-D-gluconate (R01737, EC 2.7.1.12). Catalysed by gluconokinase: VN24_05310.
D-Gluconic acid <=> 2-Keto-D-gluconic acid. D-Gluconic acid + NADP+ <=> 2-Keto-D-gluconic acid + NADPH + H+ (R01739, EC 1.1.1.215). Catalysed by glyoxylate/hydroxypyruvate/2-ketogluconate reductase: VN24_18225.
D-Ribose <=> D-Ribose 5-phosphate. ATP + D-Ribose <=> ADP + D-Ribose 5-phosphate (R01051, EC 2.7.1.15). Catalysed by ribokinase: VN24_14030.
alpha-D-Ribose 1-phosphate <=> D-Ribose 5-phosphate (R01057, EC 5.4.2.2, 5.4.2.7). Catalysed by phosphoglucomutase: VN24_08110; phosphopentomutase: VN24_25100.
beta-D-Glucose <=> D-Glucono-1,5-lactone. beta-D-Glucose + NAD+ <=> D-Glucono-1,5-lactone + NADH + H+ (R01520, EC 1.1.1.47). Catalysed by glucose 1-dehydrogenase: VN24_02475.
beta-D-Glucose <=> D-Glucono-1,5-lactone. beta-D-Glucose + NADP+ <=> D-Glucono-1,5-lactone + NADPH + H+ (R01521, EC 1.1.1.47). Catalysed by glucose 1-dehydrogenase: VN24_02475.
2-Deoxy-D-ribose 1-phosphate <=> 2-Deoxy-D-ribose 5-phosphate (R02749, EC 5.4.2.7). Catalysed by phosphopentomutase: VN24_25100.
2-Deoxy-D-ribose 5-phosphate <=> D-Glyceraldehyde 3-phosphate. 2-Deoxy-D-ribose 5-phosphate <=> D-Glyceraldehyde 3-phosphate + Acetaldehyde (R01066, EC 4.1.2.4). Catalysed by deoxyribose-phosphate aldolase: VN24_18160.
Deoxyribose <=> 2-Deoxy-D-ribose 5-phosphate. 2-Deoxy-D-ribose 5-phosphate + ADP <=> Deoxyribose + ATP (R02750, EC 2.7.1.15). Catalysed by ribokinase: VN24_14030.

Modules complete in this genome:
Formaldehyde assimilation, ribulose monophosphate pathway (M00345)
Pentose phosphate pathway (Pentose phosphate cycle) (M00004)
PRPP biosynthesis, ribose-5P => PRPP (M00005)
Pentose phosphate pathway, oxidative phase, glucose-6P => ribulose-5P (M00006)
Pentose phosphate pathway, non-oxidative phase, fructose-6P => ribose-5P (M00007)
Pentose phosphate pathway, archaea, fructose-6P => ribose-5P (M00580)
